Nicotinate and nicotinamide metabolism - Halobacteriovorax marinus
KEGG pathway bmx00760
Organism: Halobacteriovorax marinus (Prokaryotes > Bacteria > Bdellovibrionota > Halobacteriovorax)
Derived from the reference map by orthology, which does not show that the pathway is active here.
Class: Metabolism > Metabolism of cofactors and vitamins

## NAD biosynthesis, aspartate => quinolinate => NAD (module M00115, complete in this genome)
(1) L-Aspartate => Iminoaspartate. L-Aspartate + Oxygen <=> Iminoaspartate + Hydrogen peroxide (R00481, EC 1.4.3.16). Catalysed by L-aspartate oxidase: nadB (BMS_3169).
(2) Iminoaspartate => Quinolinate. Quinolinate + 2 H2O + Orthophosphate <=> Iminoaspartate + Glycerone phosphate (R04292, EC 2.5.1.72). Catalysed by quinolinate synthase: nadA (BMS_3051).
(3) Quinolinate => Nicotinate D-ribonucleotide. Nicotinate D-ribonucleotide + Diphosphate + CO2 <=> Quinolinate + 5-Phospho-alpha-D-ribose 1-diphosphate (R03348, EC 2.4.2.19). Catalysed by nicotinate-nucleotide pyrophosphorylase (carboxylating): nadC (BMS_3170).
(4) Nicotinate D-ribonucleotide <=> Deamino-NAD+. ATP + Nicotinate D-ribonucleotide <=> Diphosphate + Deamino-NAD+ (R03005, EC 2.7.7.18). Catalysed by nicotinate-nucleotide adenylyltransferase: BMS_2301.
(5) Deamino-NAD+ => NAD+. ATP + Deamino-NAD+ + L-Glutamine + H2O <=> AMP + Diphosphate + NAD+ + L-Glutamate (R00257, EC 6.3.5.1). Catalysed by NAD+ synthase (glutamine-hydrolysing): nadE (BMS_1312).

## Further reactions
  Nicotinate D-ribonucleotide => Nicotinate D-ribonucleoside. Nicotinate D-ribonucleotide + H2O <=> Nicotinate D-ribonucleoside + Orthophosphate (R03346, EC 3.1.3.5). Catalysed by 5'/3'-nucleotidase: surE (BMS_1879); 5'-nucleotidase / UDP-sugar diphosphatase: BMS_0314, BMS_1845.
  Nicotinate D-ribonucleoside <=> Nicotinate. Nicotinate D-ribonucleoside + Orthophosphate <=> Nicotinate + alpha-D-Ribose 1-phosphate + H+ (R02295, EC 2.4.2.1). Catalysed by purine-nucleoside phosphorylase: punA (BMS_2720).
  Deamino-NAD+ => Nicotinate D-ribonucleotide. Deamino-NAD+ + H2O <=> AMP + Nicotinate D-ribonucleotide (R03004, EC 3.6.1.9). Catalysed by nucleoside triphosphate diphosphatase: mazG (BMS_0571).
  NAD+ => Nicotinamide D-ribonucleotide. NAD+ + H2O <=> AMP + Nicotinamide D-ribonucleotide (R00103, EC 3.6.1.9). Catalysed by nucleoside triphosphate diphosphatase: mazG.
  Nicotinamide D-ribonucleotide <=> NAD+. ATP + Nicotinamide D-ribonucleotide <=> Diphosphate + NAD+ (R00137, EC 2.7.7.18). Catalysed by nicotinate-nucleotide adenylyltransferase: BMS_2301.
  NAD+ => NADP+. ATP + NAD+ <=> ADP + NADP+ (R00104, EC 2.7.1.23). Catalysed by NAD+ kinase: BMS_0086.
  NAD+ => Nicotinamide. NAD+ + Histone N6-acetyl-L-lysine + H2O <=> Nicotinamide + Histone-L-lysine + O-Acetyl-ADP-ribose + H+ (R10633, EC 2.3.1.286). Catalysed by NAD-dependent protein deacetylase/lipoamidase: npdA (BMS_1373).
  NAD+ => Nicotinamide. NAD+ + Protein N6-acetyl-L-lysine + H2O <=> Nicotinamide + Protein lysine + O-Acetyl-ADP-ribose + H+ (R10634, EC 2.3.1.286). Catalysed by NAD-dependent protein deacetylase/lipoamidase: npdA.
  Nicotinamide D-ribonucleotide => Nicotinamide-beta-riboside. Nicotinamide D-ribonucleotide + H2O <=> Nicotinamide-beta-riboside + Orthophosphate (R02323, EC 3.1.3.5). Catalysed by 5'/3'-nucleotidase: surE; 5'-nucleotidase / UDP-sugar diphosphatase: BMS_0314, BMS_1845.
  Nicotinamide-beta-riboside <=> Nicotinamide. Nicotinamide-beta-riboside + Orthophosphate <=> Nicotinamide + alpha-D-Ribose 1-phosphate (R02294, EC 2.4.2.1). Catalysed by purine-nucleoside phosphorylase: punA.

## Modules complete in this genome
  NAD biosynthesis, aspartate => quinolinate => NAD (M00115)
